# congenital disorder of glycosylation Ih

Organism: Mus musculus
Source: Rat Genome Database disease ontology annotations
Evidence codes: ISO sequence orthology

A congenital disorder of glycosylation I that is characterized by gastrointestinal symptoms (diarrhea, vomiting, feeding problems with failure to thrive, protein-losing enteropathy), edema and ascites (including hydrops fetalis), hepatomegaly, renal tubulopathy, coagulation anomalies due to thrombocytopenia, brain involvement (psychomotor delay, seizures, ataxia), facial dysmorphism (low-set ears and retrognathia), pes equinovarus, and muscular hypotonia and has material basis in heterozygous mutation in the gene encoding dolichyl-P-glucose:Glc-1-Man-9-GlcNAc-2-PP-dolichyl-alpha-3-glucosyltransferase on chromosome 11q14.

Genes annotated directly (1):
- Alg8 (ALG8 alpha-1,3-glucosyltransferase): ISO from CTD; ISO from OMIM; ISO from ClinVar PMID:12480927; 1 more

Identifier: DOID:0080560
Synonyms: ALG8-CDG; ALG8 CONGENITAL DISORDER OF GLYCOSYLATION; CDG1H; CDG IH; CDGIH; congenital disorder of glycosylation 1h
Parent terms: is a congenital disorder of glycosylation type I; is a autosomal recessive disease
